GMP biosynthesis in Comamonas aquatica DA1877

Class: Purine metabolism. Proteins placed by automatic annotation (unreviewed entries).

Sub-pathway: GMP from XMP (L-Gln route)
Step 1 of 1: GMP synthase (glutamine-hydrolyzing) (EC 6.3.5.2). Genes: guaA (AX13_08455, A0A014NYU3)
  XMP + L-glutamine + ATP + H2O = GMP + L-glutamate + AMP + diphosphate + 2 H(+) [RHEA:11680]
